One subsystem of EMBL GEMs Salinivibrio costicola subsp costicola ATCC 33508 LMG 11651, a genome-scale metabolic model of Salinivibrio costicola subsp costicola ATCC 33508 LMG 11651: 5 reactions.
The model file names no subsystems; reactions are grouped by the subsystem or pathway that their identifiers have in BiGG, VMH, KEGG or MetaCyc, so a group may be only a fragment of its pathway.

reaction | equation | compartment | EC | gene rule | PMID
Benzylsuccinyl-CoA dehydrogenase | FADH2 + E-Phenylitaconyl-CoA => FAD + Benzylsuccinyl-CoA | cytosol | - | - | -
Benzylsuccinate CoA-transferase | Succinyl-CoA + Benzylsuccinate <=> Succinate + Benzylsuccinyl-CoA | cytosol | 2.8.3.15 | - | -
Benzylsuccinate synthase | Fumarate + Toluene <=> Benzylsuccinate | cytosol | 4.1.99.11 | - | -
Phenylitaconyl-CoA hydratase | H2O + E-Phenylitaconyl-CoA <=> (Hydroxymethylphenyl)succinyl-CoA | cytosol | 4.2.1.- | - | -
2-[hydroxy(phenyl)methyl]-succinyl-CoA dehydrogenase | NAD+ + (Hydroxymethylphenyl)succinyl-CoA <=> H+ + NADH + O-Succinylbenzoyl-CoA | cytosol | - | - | -

Subsystem: Aromatic Compound degradation